A KEGG organism pathway
Organism: Ensifer canadensis (Prokaryotes > Bacteria > Alphaproteobacteria > Ensifer)
Projected from a reference pathway through KEGG orthologs, so not all of it need apply to this organism.

Reactions:
- Anthranilate => Anthraniloyl-CoA. ATP + Anthranilate + CoA <=> AMP + Diphosphate + Anthraniloyl-CoA (R00982, EC 6.2.1.32). Catalysed by 2-aminobenzoate-CoA ligase: J3R84_22940.
- Anthraniloyl-CoA => 2-Amino-5-oxocyclohex-1-enecarbonyl-CoA. Anthraniloyl-CoA + Oxygen + 2 NADH + 2 H+ <=> 2-Amino-5-oxocyclohex-1-enecarbonyl-CoA + H2O + 2 NAD+ (R03998, EC 1.14.13.40). Catalysed by anthraniloyl-CoA monooxygenase: J3R84_22870.
- Anthraniloyl-CoA => 2-Amino-5-oxocyclohex-1-enecarbonyl-CoA. Anthraniloyl-CoA + Oxygen + 2 NADPH + 2 H+ <=> 2-Amino-5-oxocyclohex-1-enecarbonyl-CoA + H2O + 2 NADP+ (R03999, EC 1.14.13.40). Catalysed by anthraniloyl-CoA monooxygenase: J3R84_22870.
- Benzoyl phosphate => Benzoate. Benzoyl phosphate + H2O <=> Benzoate + Orthophosphate (R01421, EC 3.6.1.7). Catalysed by acylphosphatase: J3R84_21730.
- Nitrobenzene => Nitrosobenzene. Nitrobenzene + NADPH + H+ <=> Nitrosobenzene + NADP+ + H2O (R05401, EC 1.7.1.16). Catalysed by nitrobenzene nitroreductase: J3R84_25755.
- Nitrosobenzene => Hydroxylaminobenzene. Nitrosobenzene + NADPH + H+ <=> Hydroxylaminobenzene + NADP+ (R05400, EC 1.7.1.16). Catalysed by nitrobenzene nitroreductase: J3R84_25755.
- Phenol => 4-Hydroxybenzoate. 4-Hydroxybenzoate <=> Phenol + CO2 (R01238, EC 4.1.1.61). Catalysed by flavin prenyltransferase: J3R84_34675, J3R84_35400, J3R84_36360.
- Crotonoyl-CoA => (S)-3-Hydroxybutanoyl-CoA. (S)-3-Hydroxybutanoyl-CoA <=> Crotonoyl-CoA + H2O (R03026, EC 4.2.1.17). Catalysed by enoyl-CoA hydratase: J3R84_19575.
- Benzonitrile => Benzamide. Benzonitrile + H2O <=> Benzamide (R05596, EC 4.2.1.84). Catalysed by nitrile hydratase subunit alpha: nthA (J3R84_10240); nitrile hydratase subunit beta: nthB (J3R84_10235).
- Benzamide => Benzoate. Benzamide + H2O <=> Benzoate + Ammonia (R05590, EC 3.5.1.4). Catalysed by amidase: J3R84_10430, J3R84_35095.

The pathway described above: Aminobenzoate degradation - Ensifer canadensis
KEGG pathway ecaa00627
Class: Metabolism > Xenobiotics biodegradation and metabolism
